Siroheme biosynthesis in Candidatus Pantoea varia

Class: Porphyrin-containing compound metabolism. Proteins placed by automatic annotation (unreviewed entries).

Sub-pathway: precorrin-2 from uroporphyrinogen III
Step 1 of 1: uroporphyrinogen-III C-methyltransferase (EC 2.1.1.107); precorrin-2 dehydrogenase (EC 1.3.1.76); sirohydrochlorin ferrochelatase (EC 4.99.1.4). Genes: cysG (SAMN05428971_3384, A0A1I5FRV8), cysG (SAMN05428971_4010, A0A1I5H914)
  uroporphyrinogen III + 2 S-adenosyl-L-methionine = precorrin-2 + 2 S-adenosyl-L-homocysteine + H(+) [RHEA:32459]
  precorrin-2 + NAD(+) = sirohydrochlorin + NADH + 2 H(+) [RHEA:15613]
  siroheme + 2 H(+) = sirohydrochlorin + Fe(2+) [RHEA:24360]

Not placed at a step:
Other members. Genes: SAMN05428971_1341 (A0A1I4YSB2)
